MapMan bin: External stimuli response > pathogen > pattern-triggered immunity (PTI) network
Species: Tripterygium wilfordii
Database: MapMan bin assignment (PLAZA 5.0)
Identifier: 26.9.1
Parent bin: External stimuli response > pathogen
Child terms with annotated genes: External stimuli response > pathogen > pattern-triggered immunity (PTI) network > bacterial elicitor response (22); External stimuli response > pathogen > pattern-triggered immunity (PTI) network > fungal elicitor response (13); External stimuli response > pathogen > pattern-triggered immunity (PTI) network > nematode elicitor response (2)

External stimuli response > pathogen > pattern-triggered immunity (PTI) network > bacterial elicitor response (22):
TWI12G1385 TWI14G0043 TWI14G0665 TWI14G1034 TWI14G1299 TWI23G0457 TWI23G1250 TWI31G0031 TWI31G0900 TWI31G1477 TWI32G0784 TWI38G0236 TWI38G1231 TWI53G0959 TWI53G1044 TWI56G0870 TWI59G1040 TWI60G1437 TWI73G0016 TWI74G0498 TWI75G0582 TWI75G1218

External stimuli response > pathogen > pattern-triggered immunity (PTI) network > fungal elicitor response (13):
TWI09G0564, TWI15G0709, TWI18G0161, TWI36G0263, TWI36G0354, TWI36G1589, TWI38G2209, TWI53G0908, TWI53G1904, TWI63G0576, TWI75G1445, TWI75G1798, TWI79G1212

External stimuli response > pathogen > pattern-triggered immunity (PTI) network > nematode elicitor response (2):
- TWI15G0904
- TWI81G0492
